Exchange and demand reactions in Candidatus Blochmanniella pennsylvanica str. BPEN
Subsystem of KBase model GCF_000011745.1, a genome-scale metabolic model of Candidatus Blochmanniella pennsylvanica str. BPEN. It holds 35 reactions.

Boundary reactions, extracellular space, leaves the system: CO2; L-Aspartate; Salicin; Sorbitol; Dulcose; D-Mannose; D-Mannitol; Sucrose; Maltose; Ursin; H2S2O3; 4-Hydroxy-benzylalcohol; L-Glutamate; GLUM; PPi; TRHL; N-Acetyl-D-glucosamine; D-Fructose.

Boundary reactions, extracellular space, both ways: Co2+; Mg; Zn2+; Mn2+; Cl-; fe3; D-Glucose; NH3; Phosphate; Ca2+; K+; O2; H+; H2O; Sulfate; Cu2+.

Boundary reactions, cytosol, leaves the system: Biomass.